Polypeptide chain elongation in Aerococcus suis

Class: Protein biosynthesis. Proteins placed by automatic annotation (unreviewed entries).

Other members. Genes: efp (SAMN04487984_0159, A0A1W1Y2K0)
